Biosynthesis of vancomycin group antibiotics - Minicystis rosea
KEGG pathway mrm01055
Organism: Minicystis rosea (Prokaryotes > Bacteria > Myxococcota > Minicystis)
Genes are placed on KEGG's reference pathway by orthology. The organism may not use every step.
Class: Metabolism > Metabolism of terpenoids and polyketides

## Reactions
* dTDP-glucose => dTDP-4-oxo-6-deoxy-D-glucose. dTDP-glucose <=> dTDP-4-oxo-6-deoxy-D-glucose + H2O (R06513, EC 4.2.1.46). Catalysed by dTDP-glucose 4,6-dehydratase: A7982_09160.
* (S)-4-Hydroxymandelate => 4-Hydroxyphenylglyoxylate. (S)-4-Hydroxymandelate + Oxygen <=> 4-Hydroxyphenylglyoxylate + Hydrogen peroxide (R06633, EC 1.1.3.46). Catalysed by 4-hydroxymandelate oxidase: A7982_09601.
